A KEGG organism pathway
Organism: Pseudomonas pergaminensis (Prokaryotes > Bacteria > other Gammaproteobacteria > Pseudomonas)
Genes are placed on KEGG's reference pathway by orthology. The organism may not use every step.
Only part of this genome's gene assignments is listed here.

## Reactions
D-Glucose 1-phosphate => dTDP-glucose. dTTP + D-Glucose 1-phosphate <=> Diphosphate + dTDP-glucose (R02328, EC 2.7.7.24). Catalysed by glucose-1-phosphate thymidylyltransferase: rfbA (KUA23_01390).
dTDP-glucose => dTDP-4-oxo-6-deoxy-D-glucose. dTDP-glucose <=> dTDP-4-oxo-6-deoxy-D-glucose + H2O (R06513, EC 4.2.1.46). Catalysed by dTDP-glucose 4,6-dehydratase: rfbB (KUA23_01395).

This pathway is Acarbose and validamycin biosynthesis - Pseudomonas pergaminensis.
KEGG pathway ppeg00525
Class: Metabolism > Biosynthesis of other secondary metabolites
